One subsystem of EMBL GEMs Chloroflexus aurantiacus J 10 fl, a genome-scale metabolic model of Chloroflexus aurantiacus J 10 fl: 7 reactions and 9 genes.
The model file names no subsystems; reactions are grouped by the subsystem or pathway that their identifiers have in BiGG, VMH, KEGG or MetaCyc, so a group may be only a fragment of its pathway.

reaction | equation | compartment | EC | gene rule | PMID
Glycerate kinase | ATP + (R)-Glycerate => D-Glycerate 2-phosphate + ADP + H+ | cytosol | 2.7.1.31 | YP_001634248.1 | -
Phosphoglycerate dehydrogenase | 3-Phospho-D-glycerate + NAD+ => 3-Phosphohydroxypyruvate + H+ + NADH | cytosol | 1.1.1.95 | YP_001633921.1 | -
Phosphoserine transaminase | 3-Phosphohydroxypyruvate + L-Glutamate => 2-Oxoglutarate + O-Phospho-L-serine | cytosol | 2.6.1.52 | YP_001634614.1 | -
Phosphoserine phosphatase (L-serine) | H2O + O-Phospho-L-serine => Phosphate + L-Serine | cytosol | 3.1.3.3 | YP_001634097.1 | -
Glycine hydroxymethyltransferase, reversible | L-Serine + 5,6,7,8-Tetrahydrofolate <=> Glycine + H2O + 5,10-Methylenetetrahydrofolate | cytosol | 2.1.2.1 | YP_001636138.1 | -
Glycine C-acetyltransferase | Acetyl-CoA + Glycine <=> L-2-Amino-3-oxobutanoate + CoA | cytosol | 2.3.1.37 | - | -
L-serine deaminase | L-Serine => Ammonium + Pyruvate | cytosol | 4.3.1.19 | YP_001634208.1 or YP_001634866.1 or YP_001636180.1 or YP_001637458.1 | -

Genes: YP_001636138.1, YP_001634248.1, YP_001633921.1, YP_001634614.1, YP_001634097.1, YP_001634208.1, YP_001634866.1, YP_001636180.1, YP_001637458.1

Subsystem: Glycine and Serine Metabolism